Transport, extracellular in Kordiimonas lipolytica M41
Subsystem of EMBL GEMs Kordiimonas lipolytica M41, a genome-scale metabolic model of Kordiimonas lipolytica M41. It holds 31 reactions and 17 genes.
The model file names no subsystems; reactions are grouped by the subsystem or pathway that their identifiers have in BiGG, VMH, KEGG or MetaCyc, so a group may be only a fragment of its pathway.

1. Acetaldehyde reversible transport
   Acetaldehyde [extracellular space] ⇌ Acetaldehyde [cytosol]
   Genes: none (spontaneous)

2. Alanine-Sodium symporter
   L-Alanine [extracellular space] + Sodium [extracellular space] → L-Alanine [cytosol] + Sodium [cytosol]
   Genes: WP_068144834.1

3. L arganine reversible transport via proton symport
   L-Arginine [extracellular space] + H+ [extracellular space] → L-Arginine [cytosol] + H+ [cytosol]
   Genes: WP_068145700.1 or WP_068152076.1

4. ARGtiDF
   L-Arginine [extracellular space] ⇌ L-Arginine [cytosol]
   Genes: WP_068150142.1

5. Benzoate transport (diffusion)
   Benzoate [extracellular space] ⇌ Benzoate [cytosol]
   Genes: none (spontaneous)

6. Choline transport via proton symport
   Choline [extracellular space] + H+ [extracellular space] ⇌ Choline [cytosol] + H+ [cytosol]
   Genes: WP_068149161.1

7. Citrate transport via succinate antiport
   Succinate [cytosol] + Citrate [extracellular space] → Citrate [cytosol] + Succinate [extracellular space]

8. CO2 transporter via diffusion
   CO2 [extracellular space] ⇌ CO2 [cytosol]
   Genes: none (spontaneous)

9. Deoxycytidine transport in via proton symport
   Deoxycytidine [extracellular space] + H+ [extracellular space] → Deoxycytidine [cytosol] + H+ [cytosol]

10. Deoxyuridine transport in via proton symport
   Deoxyuridine [extracellular space] + H+ [extracellular space] → Deoxyuridine [cytosol] + H+ [cytosol]

11. Formate transport via diffusion
   Formate [extracellular space] ⇌ Formate [cytosol]
   Genes: WP_068149988.1

12. Glyceraldehyde facilitated diffusion
   D-Glyceraldehyde [extracellular space] ⇌ D-Glyceraldehyde [cytosol]
   Genes: WP_068146181.1

13. Glycerol transport via channel
   Glycerol [cytosol] ⇌ Glycerol [extracellular space]
   Genes: WP_068146181.1

14. H2O transport via diffusion
   H2O [extracellular space] ⇌ H2O [cytosol]
   Genes: none (spontaneous)

15. H2St
   Hydrogen sulfide [extracellular space] ⇌ Hydrogen sulfide [cytosol]
   Genes: none (spontaneous)

16. Potassium reversible transport  via proton symport
   H+ [extracellular space] + Potassium [extracellular space] → H+ [cytosol] + Potassium [cytosol]
   Genes: WP_068147963.1 or WP_068148111.1 or (WP_068148111.1 and WP_082719930.1)

17. LYStiDF
   L-Lysine [extracellular space] ⇌ L-Lysine [cytosol]
   Genes: WP_068150142.1

18. Methanol diffusion
   Methanol [extracellular space] ⇌ Methanol [cytosol]

19. Sodium proton antiporter  HNA is 11
   Sodium [cytosol] + H+ [extracellular space] → H+ [cytosol] + Sodium [extracellular space]
   Genes: WP_068152410.1

20. Sodium proton antiporter (H:NA is 1.5)
   2 Sodium [cytosol] + 3 H+ [extracellular space] → 3 H+ [cytosol] + 2 Sodium [extracellular space]
   Genes: WP_068147531.1

21. Ammonia reversible transport
   Ammonium [extracellular space] ⇌ Ammonium [cytosol]
   Genes: WP_068146023.1 (can also be spontaneous)

22. NO transport (diffusion)
   Nitric oxide [extracellular space] ⇌ Nitric oxide [cytosol]

23. O2 transport  diffusion
   O2 [extracellular space] ⇌ O2 [cytosol]
   Genes: none (spontaneous)

24. Ornithine transport via diffusion
   Ornithine [extracellular space] ⇌ Ornithine [cytosol]
   Genes: WP_068150142.1

25. Phosphate reversible transport via symport
   H+ [extracellular space] + Phosphate [extracellular space] ⇌ H+ [cytosol] + Phosphate [cytosol]
   Genes: WP_082720019.1

26. L proline reversible transport via proton symport
   H+ [extracellular space] + L-Proline [extracellular space] ⇌ H+ [cytosol] + L-Proline [cytosol]
   Genes: WP_068143862.1

27. Na+/Proline-L symporter
   Sodium [extracellular space] + L-Proline [extracellular space] → Sodium [cytosol] + L-Proline [cytosol]
   Genes: WP_068143862.1

28. Pyridoxine transport via diffusion
   Pyridoxine [extracellular space] ⇌ Pyridoxine [cytosol]

29. SO4t4 2
   2 Sodium [extracellular space] + Sulfate [extracellular space] → 2 Sodium [cytosol] + Sulfate [cytosol]
   Genes: WP_068144346.1

30. Spermidine transport out via proton antiport
   Spermidine [cytosol] + H+ [extracellular space] → H+ [cytosol] + Spermidine [extracellular space]
   Genes: WP_068145254.1

31. Urea transport via facilitate diffusion
   Urea [extracellular space] ⇌ Urea [cytosol]
   Genes: WP_068146181.1